Organism: Papilio machaon. Proteins placed by automatic annotation (unreviewed entries).

Other members. Genes: RR48_02169 (A0A0N0PC01), RR48_06379 (A0A194R3A5), RR48_11876 (A0A194RJM1)

Pathway: L-lysine degradation via saccharopine pathway (amino-acid degradation) in Papilio machaon.
